Pathway: Mucin type O-glycan biosynthesis - Macrobrachium rosenbergii (giant freshwater prawn)
KEGG pathway mrj00512
Organism: Macrobrachium rosenbergii (giant freshwater prawn) (Eukaryotes > Animals > other Arthropods > Crustaceans)
Projected from a reference pathway through KEGG orthologs, so not all of it need apply to this organism.
Only part of this genome's gene assignments is listed here.
Class: Metabolism > Glycan biosynthesis and metabolism

## Reactions
  [Protein]-L-serine + UDP-N-acetyl-D-galactosamine => Tn antigen. UDP-N-acetyl-D-galactosamine + [Protein]-L-serine <=> UDP + Tn antigen (R05907, EC 2.4.1.41). Catalysed by polypeptide N-acetylgalactosaminyltransferase: Pgant7 (136826810), 136828275, 136828861, Pgant5 (136834192), 136834998, Pgant2 (136839137), 136846004, 136847144, 136847300, 136848632, 136853022.
  Tn antigen => Thomsen-Friedenreich antigen. UDP-D-galactose + Tn antigen <=> UDP + Thomsen-Friedenreich antigen (R05908, EC 2.4.1.122). Catalysed by glycoprotein-N-acetylgalactosamine 3-beta-galactosyltransferase: 136833903, 136837094, 136838605, 136838761, 136842798, 136844057, 136849616, 136849835, 136849864, 136851883.
